Organism: Musa acuminata
Source: MapMan bin assignment (PLAZA 5.0)

Genes assigned to this bin (1):
- Ma07_g02780

MapMan bin: Cell cycle organisation > cell cycle control > cyclin-dependent regulation > cyclin activities > cyclin (CYCC)
Identifier: 13.1.1.1.3
Parent bin: Cell cycle organisation > cell cycle control > cyclin-dependent regulation > cyclin activities
